4-amino-4-deoxy-beta-L-arabinose-lipid A biosynthesis in Pseudomonas cerasi

Class: Lipopolysaccharide metabolism. Proteins placed by automatic annotation (unreviewed entries).

Other members. Genes: arnT (PL963_02609, A0A193SPQ6)
